Lipoprotein biosynthesis (signal peptide cleavage) in Mycolicibacterium chubuense NBB4

Class: Protein modification. Proteins placed by automatic annotation (unreviewed entries).

Other members. Genes: lspA (Mycch_2496, I4BJ12), lspA (Mycch_5695, I4BSS2)
